Protein biosynthesis > translation elongation > eEF5 poly-P/G elongation factor activity > regulatory eEF5 hypusination > deoxyhypusine synthase
Utricularia gibba, MapMan bin assignment (PLAZA 5.0)

Identifier: 17.5.3.2.1
Parent bin: Protein biosynthesis > translation elongation > eEF5 poly-P/G elongation factor activity > regulatory eEF5 hypusination

Genes assigned to this bin (1):
- unitig_27.g24734
